Organism: Pseudaquabacterium pictum. Proteins placed by automatic annotation (unreviewed entries).

Member: magnesium-protoporphyrin IX monomethyl ester (oxidative) cyclase (EC 1.14.13.81). Genes: acsF (AQPW35_44710, A0A480AWU5)
  Mg-protoporphyrin IX 13-monomethyl ester + 3 NADPH + 3 O2 + 2 H(+) = 3,8-divinyl protochlorophyllide a + 3 NADP(+) + 5 H2O [RHEA:33235]
Member: 3,8-divinyl protochlorophyllide a 8-vinyl-reductase (NADPH) (EC 1.3.1.75). Genes: AQPW35_45440 (A0A480AVV9)
  protochlorophyllide a + NADP(+) = 3,8-divinyl protochlorophyllide a + NADPH + H(+) [RHEA:48884]

Pathway: chlorophyll biosynthesis (porphyrin-containing compound metabolism) in Pseudaquabacterium pictum.
